Aminoacyl-tRNA biosynthesis - Nicotiana attenuata (coyote tobacco)
KEGG pathway nau00970
Organism: Nicotiana attenuata (coyote tobacco) (Eukaryotes > Plants > Eudicots > Nightshade family)
Projected from a reference pathway through KEGG orthologs, so not all of it need apply to this organism.
Class: Genetic Information Processing > Translation

Reactions:
  L-Tyrosine => L-Tyrosyl-tRNA(Tyr). ATP + L-Tyrosine + tRNA(Tyr) <=> AMP + Diphosphate + L-Tyrosyl-tRNA(Tyr) (R02918, EC 6.1.1.1). Catalysed by tyrosyl-tRNA synthetase: 109242823, 109238455, 109230094, 109229909.
  L-Alanine => L-Alanyl-tRNA. ATP + L-Alanine + tRNA(Ala) <=> AMP + Diphosphate + L-Alanyl-tRNA (R03038, EC 6.1.1.7). Catalysed by alanyl-tRNA synthetase: 109232887, 109224022.
  L-Arginine => L-Arginyl-tRNA(Arg). ATP + L-Arginine + tRNA(Arg) <=> AMP + Diphosphate + L-Arginyl-tRNA(Arg) (R03646, EC 6.1.1.19). Catalysed by arginyl-tRNA synthetase: 109238529, 109233224.
  L-Asparagine => L-Asparaginyl-tRNA(Asn). ATP + L-Asparagine + tRNA(Asn) <=> AMP + Diphosphate + L-Asparaginyl-tRNA(Asn) (R03648, EC 6.1.1.22). Catalysed by asparaginyl-tRNA synthetase: 109211612, 109238836, 109223356, 109233381.
  L-Asparaginyl-tRNA(Asn) => L-Aspartyl-tRNA(Asn). L-Asparaginyl-tRNA(Asn) + L-Glutamate + Orthophosphate + ADP <=> L-Aspartyl-tRNA(Asn) + L-Glutamine + ATP + H2O (R04212, EC 6.3.5.6). Catalysed by aspartyl-tRNA(Asn)/glutamyl-tRNA(Gln) amidotransferase subunit A: 109215678; aspartyl-tRNA(Asn)/glutamyl-tRNA(Gln) amidotransferase subunit B: 109232401; aspartyl-tRNA(Asn)/glutamyl-tRNA(Gln) amidotransferase subunit C: 109241481, 109205200.
  L-Cysteine => L-Cysteinyl-tRNA(Cys). ATP + L-Cysteine + tRNA(Cys) <=> AMP + Diphosphate + L-Cysteinyl-tRNA(Cys) (R03650, EC 6.1.1.16). Catalysed by cysteinyl-tRNA synthetase: 109235186, 109228476, 109231399.
  L-Glutamine => Glutaminyl-tRNA. ATP + L-Glutamine + tRNA(Gln) <=> AMP + Diphosphate + Glutaminyl-tRNA (R03652, EC 6.1.1.18). Catalysed by glutaminyl-tRNA synthetase: 109235237.
  Glutaminyl-tRNA => L-Glutamyl-tRNA(Gln). Glutaminyl-tRNA + L-Glutamate + Orthophosphate + ADP <=> L-Glutamyl-tRNA(Gln) + L-Glutamine + ATP + H2O (R03905, EC 6.3.5.7). Catalysed by aspartyl-tRNA(Asn)/glutamyl-tRNA(Gln) amidotransferase subunit A: 109215678; aspartyl-tRNA(Asn)/glutamyl-tRNA(Gln) amidotransferase subunit B: 109232401; aspartyl-tRNA(Asn)/glutamyl-tRNA(Gln) amidotransferase subunit C: 109241481, 109205200.
  Glycine => Glycyl-tRNA(Gly). ATP + Glycine + tRNA(Gly) <=> AMP + Diphosphate + Glycyl-tRNA(Gly) (R03654, EC 6.1.1.14). Catalysed by glycyl-tRNA synthetase: 109212452, 109224012; glycyl-tRNA synthetase: 109224300.
  L-Histidine => L-Histidyl-tRNA(His). ATP + L-Histidine + tRNA(His) <=> AMP + Diphosphate + L-Histidyl-tRNA(His) (R03655, EC 6.1.1.21). Catalysed by histidyl-tRNA synthetase: 109211474, 109212190.
  L-Isoleucine => L-Isoleucyl-tRNA(Ile). ATP + L-Isoleucine + tRNA(Ile) <=> AMP + Diphosphate + L-Isoleucyl-tRNA(Ile) (R03656, EC 6.1.1.5). Catalysed by isoleucyl-tRNA synthetase: 109244116, 109243380.
  L-Leucine => L-Leucyl-tRNA. ATP + L-Leucine + tRNA(Leu) <=> AMP + Diphosphate + L-Leucyl-tRNA (R03657, EC 6.1.1.4). Catalysed by leucyl-tRNA synthetase: 109209312, 109241543, 109229134.
  L-Lysine => L-Lysyl-tRNA. ATP + L-Lysine + tRNA(Lys) <=> AMP + Diphosphate + L-Lysyl-tRNA (R03658, EC 6.1.1.6). Catalysed by lysyl-tRNA synthetase, class II: 109231019, 109223983, 109207149, 109228016.
  L-Methionine => L-Methionyl-tRNA. ATP + L-Methionine + tRNA(Met) <=> AMP + Diphosphate + L-Methionyl-tRNA (R03659, EC 6.1.1.10). Catalysed by methionyl-tRNA synthetase: 109231072, 109234253, 109225569.
  L-Methionyl-tRNA + 10-Formyltetrahydrofolate <=> Tetrahydrofolate + N-Formylmethionyl-tRNA (R03940, EC 2.1.2.9). Catalysed by methionyl-tRNA formyltransferase: 109223241.
  L-Phenylalanine => L-Phenylalanyl-tRNA(Phe). ATP + L-Phenylalanine + tRNA(Phe) <=> AMP + Diphosphate + L-Phenylalanyl-tRNA(Phe) (R03660, EC 6.1.1.20). Catalysed by phenylalanyl-tRNA synthetase alpha chain: 109228094, 109221311, 109221390; phenylalanyl-tRNA synthetase beta chain: 109239206.
  L-Proline => L-Prolyl-tRNA(Pro). ATP + L-Proline + tRNA(Pro) <=> AMP + Diphosphate + L-Prolyl-tRNA(Pro) (R03661, EC 6.1.1.15). Catalysed by prolyl-tRNA synthetase: 109244916, 109244760, 109217359.
  L-Serine => L-Seryl-tRNA(Ser). ATP + L-Serine + tRNA(Ser) <=> AMP + Diphosphate + L-Seryl-tRNA(Ser) (R03662, EC 6.1.1.11). Catalysed by seryl-tRNA synthetase: 109225291, 109242044.
  L-Threonine => L-Threonyl-tRNA(Thr). ATP + L-Threonine + tRNA(Thr) <=> AMP + Diphosphate + L-Threonyl-tRNA(Thr) (R03663, EC 6.1.1.3). Catalysed by threonyl-tRNA synthetase: 109208956, 109223603, 109217409.
  L-Tryptophan => L-Tryptophanyl-tRNA(Trp). ATP + L-Tryptophan + tRNA(Trp) <=> AMP + Diphosphate + L-Tryptophanyl-tRNA(Trp) (R03664, EC 6.1.1.2). Catalysed by tryptophanyl-tRNA synthetase: 109241391, 109241392, 109232116.
  L-Valine => L-Valyl-tRNA(Val). ATP + L-Valine + tRNA(Val) <=> AMP + Diphosphate + L-Valyl-tRNA(Val) (R03665, EC 6.1.1.9). Catalysed by valyl-tRNA synthetase: 109209380, 109238420, 109226752.
  L-Aspartate => L-Aspartyl-tRNA(Asp). tRNA(Asp) + L-Aspartate + ATP <=> L-Aspartyl-tRNA(Asp) + Diphosphate + AMP (R05577, EC 6.1.1.12). Catalysed by aspartyl-tRNA synthetase: 109243758; aspartyl-tRNA synthetase: 109209978.
  L-Glutamate => L-Glutamyl-tRNA(Glu). tRNA(Glu) + L-Glutamate + ATP <=> L-Glutamyl-tRNA(Glu) + Diphosphate + AMP (R05578, EC 6.1.1.17). Catalysed by glutamyl-tRNA synthetase: 109239312, 109207509.
  L-Serine => L-Seryl-tRNA(Sec). ATP + L-Serine + tRNA(Sec) <=> AMP + Diphosphate + L-Seryl-tRNA(Sec) (R08218, EC 6.1.1.11). Catalysed by seryl-tRNA synthetase: 109225291, 109242044.

Other genes on the map:
  trnA-UGC (34583176): tRNA-Ala [K14218]
  trnA-UGC (34583211): tRNA-Ala [K14218]
  trnR-UCU (34583086): tRNA-Arg [K14219]
  trnR-ACG (34583193): tRNA-Arg [K14219]
  trnR-ACG (34583208): tRNA-Arg [K14219]
  trnN-GUU (34583178): tRNA-Asn [K14220]
  trnN-GUU (34583192): tRNA-Asn [K14220]
  trnN(GTT) (35198950): tRNA-Asn [K14220]
  trnN(GTT) (35198979): tRNA-Asn [K14220]
  trnD-GUC (34583098): tRNA-Asp [K14221]
  trnD(GTC) (35198945): tRNA-Asp [K14221]
  trnC-GCA (34583095): tRNA-Cys [K14222]
  trnC(GCA) (35198948): tRNA-Cys [K14222]
  trnQ-UUG (34583149): tRNA-Gln [K14223]
  trnQ(TTG) (35198949): tRNA-Gln [K14223]
  trnE-UUC (34583100): tRNA-Glu [K14224]
  trnE(TTC) (35198962): tRNA-Glu [K14224]
  trnE(TTC) (35198980): tRNA-Glu [K14224]
  trnG-GCC (34583153): tRNA-Gly [K14225]
  trnG-UCC (34583106): tRNA-Gly [K14225]
  trnG(GCC) (35198933): tRNA-Gly [K14225]
  trnH-GUG (34583204): tRNA-His [K14226]
  trnH(GTG) (35198961): tRNA-His [K14226]
  trnI-GAU (34583195): tRNA-Ile [K14227]
  trnI-GAU (34583205): tRNA-Ile [K14227]
  trnL-UAA (34583115): tRNA-Leu [K14228]
  trnL-UAG (34583181): tRNA-Leu [K14228]
  trnL-CAA (34583171): tRNA-Leu [K14228]
  trnL-CAA (34583199): tRNA-Leu [K14228]
  trnK-UUU (34583146): tRNA-Lys [K14229]
  trnK(TTT) (35198974): tRNA-Lys [K14229]
  trnfM-CAU (34583107): tRNA-Met [K14230]
  trnM-CAU (34583121): tRNA-Met [K14230]
  trnI-CAU (34583169): tRNA-Ile [K14230]
  trnI-CAU (34583201): tRNA-Ile [K14230]
  trnM(CAT) (35198927): tRNA-Met [K14230]
  trnM(CAT) (35198934): tRNA-Met [K14230]
  trnfM(CAT) (35198938): tRNA-Met [K14230]
  trnI(CAT) (35198943): tRNA-Ile [K14230]
  trnfM(CAT) (35198982): tRNA-Met [K14230]
  trnF-GAA (34583116): tRNA-Phe [K14231]
  trnF(GAA) (35198964): tRNA-Phe [K14231]
  trnP-UGG (34583137): tRNA-Pro [K14232]
  trnP(TGG) (35198959): tRNA-Pro [K14232]
  trnP(TGG) (35198965): tRNA-Pro [K14232]
  trnS-UGA (34583104): tRNA-Ser [K14233]
  trnS(TGA) (35198922): tRNA-Ser [K14233]
  trnS-GCU (34583152): tRNA-Ser [K14233]
  trnS(GCT) (35198963): tRNA-Ser [K14233]
  trnS(GGA) (35198944): tRNA-Ser [K14233]
  trnT-UGU (34583114): tRNA-Thr [K14234]
  trnT-GGU (34583101): tRNA-Thr [K14234]
  trnW-CCA (34583136): tRNA-Trp [K14235]
  trnW(CCA) (35198958): tRNA-Trp [K14235]
  trnY-GUA (34583099): tRNA-Tyr [K14236]
  trnY(GTA) (35198951): tRNA-Tyr [K14236]
  trnV-UAC (34583120): tRNA-Val [K14237]
  trnV-GAC (34583174): tRNA-Val [K14237]
  trnV-GAC (34583212): tRNA-Val [K14237]
